# Lipid metabolism > lipid droplet-associated activities > lipid droplet biogenesis factor (SEIPIN)

Organism: Brassica oleracea
Source: MapMan bin assignment (PLAZA 5.0)

Genes assigned to this bin (5):
BolC2t06753H, BolC3t13397H, BolC3t19872H, BolC4t27840H, BolC5t31575H

Identifier: 5.9.1
Parent bin: Lipid metabolism > lipid droplet-associated activities
